Organism: Rhodinocichla rosea. Proteins placed by automatic annotation (unreviewed entries).

Member: NAD(P)H oxidase (H2O2-forming) (EC 1.6.3.1). Genes: Duox2 (RHOROS_R10906, A0A7K8RKE9)
  NADPH + O2 + H(+) = H2O2 + NADP(+) [RHEA:11260]
  NADH + O2 + H(+) = H2O2 + NAD(+) [RHEA:11264]
Member: iodide peroxidase (EC 1.11.1.8). Genes: Tpo (RHOROS_R04437, A0A7K8RXH8)
  [thyroglobulin]-3-iodo-L-tyrosine + iodide + H2O2 + H(+) = [thyroglobulin]-3,5-diiodo-L-tyrosine + 2 H2O [RHEA:48960]
  2 iodide + H2O2 + 2 H(+) = diiodine + 2 H2O [RHEA:23336]
  2 [thyroglobulin]-3,5-diiodo-L-tyrosine + H2O2 = [thyroglobulin]-L-thyroxine + [thyroglobulin]-dehydroalanine + 2 H2O [RHEA:48964]
  [thyroglobulin]-L-tyrosine + iodide + H2O2 + H(+) = [thyroglobulin]-3-iodo-L-tyrosine + 2 H2O [RHEA:48956]
  [thyroglobulin]-3-iodo-L-tyrosine + [thyroglobulin]-3,5-diiodo-L-tyrosine + H2O2 = [thyroglobulin]-3,3',5-triiodo-L-thyronine + [thyroglobulin]-dehydroalanine + 2 H2O [RHEA:48968]

Pathway: thyroid hormone biosynthesis (hormone biosynthesis) in Rhodinocichla rosea.
